EMBL GEMs Treponema lecithinolyticum ATCC 700332: Nucleotides and nucleic acids
Organism: Treponema lecithinolyticum ATCC 700332
5 reactions and 2 genes.
The model file names no subsystems; reactions are grouped by the subsystem or pathway that their identifiers have in BiGG, VMH, KEGG or MetaCyc, so a group may be only a fragment of its pathway.

- H2O + 3'-AMP → Adenosine + Phosphate in the cytosol. 3  nucleotidase  3  AMP (EC 3.1.3.6), encoded by HMPREF9193_RS02160 [WP_021686412_1].
- H2O + 3'-UMP → Phosphate + Uridine in the cytosol. 3  nucleotidase  3  UMP (EC 3.1.3.6), encoded by HMPREF9193_RS02160 [WP_021686412_1].
- H2O + 3'-cmp → Cytidine + Phosphate in the cytosol. 3  nucleotidase  3  cMP (EC 3.1.3.6), encoded by HMPREF9193_RS02160 [WP_021686412_1].
- H2O + 3'-GMP → Guanosine + Phosphate in the cytosol. 3  nucleotidase  guanosine 3  phosphate (EC 3.1.3.6), encoded by HMPREF9193_RS02160 [WP_021686412_1].
- ATP + 2-(Formamido)-N1-(5-phospho-D-ribosyl)acetamidine → ADP + 5-amino-1-(5-phospho-D-ribosyl)imidazole + H+ + Phosphate in the cytosol. Phosphoribosylaminoimidazole synthetase (EC 6.3.3.1), encoded by purM [WP_040847482_1].